Pyridoxine 5'-phosphate biosynthesis in Qipengyuania aquimaris

Class: Cofactor biosynthesis. Proteins placed by automatic annotation (unreviewed entries).

Sub-pathway: pyridoxine 5'-phosphate from D-erythrose 4-phosphate
Step 4 of 5: 4-hydroxythreonine-4-phosphate dehydrogenase (EC 1.1.1.262). Genes: pdxA (GRI34_06990, A0A6I4TNQ7)
  4-(phosphooxy)-L-threonine + NAD(+) = 3-amino-2-oxopropyl phosphate + CO2 + NADH [RHEA:32275]
Step 5 of 5: pyridoxine 5'-phosphate synthase (EC 2.6.99.2). Genes: pdxJ (GRI34_01980, A0A6I4TH30)
  3-amino-2-oxopropyl phosphate + 1-deoxy-D-xylulose 5-phosphate = pyridoxine 5'-phosphate + phosphate + 2 H2O + H(+) [RHEA:15265]
